RNA biosynthesis > RNA polymerase II-dependent transcription > transcription co-activation > MEDIATOR complex > tail module > component MED14
Oryza sativa Japonica Group, MapMan bin assignment (MapMan store resource 541)

Identifier: 15.3.4.4.3.4
Parent bin: RNA biosynthesis > RNA polymerase II-dependent transcription > transcription co-activation > MEDIATOR complex > tail module

Genes assigned to this bin (2):
- LOC4345299 (mediator of RNA polymerase II transcription subunit 14)
- LOC4346616 (mediator of RNA polymerase II transcription subunit 14)
